Transcriptional Regulation by NPAS4

Organism: Canis familiaris
Source: Reactome R-CFA-9634815

Inferred computationally, by protein orthology, from the curated human pathway; names of forms and residue numbers follow that pathway's proteins.

Parent pathway: Generic Transcription Pathway
Sub-pathways:
- NPAS4 regulates expression of target genes

Evidence (PubMed): 29298418, 22194569, 29915698, 26690124, 26987258, 29429933, 34418347, 29227584, 24855953, 26635026, 14701734, 24024041, 19680447, 18815592, 33335473

Genes (sub-pathways included) (6): ARNT, ARNT2, ARNTL, CTSK, MAGED1, NPAS4